Pathway: Lysosome - Amphimedon queenslandica (sponge)
KEGG pathway aqu04142
Organism: Amphimedon queenslandica (sponge) (Eukaryotes > Animals > other Metazoa > Poriferans)
Derived from the reference map by orthology, which does not show that the pathway is active here.
Class: Cellular Processes > Transport and catabolism

Lysosomes are membrane-delimited organelles in animal cells serving as the cell's main digestive compartment to which all sorts of macromolecules are delivered for degradation. They contain more than 40 hydrolases in an acidic environment (pH of about 5). After synthesis in the ER, lysosomal enzymes are decorated with mannose-6-phosphate residues, which are recognized by mannose-6-phosphate receptors in the trans-Golgi network. They are packaged into clathrin-coated vesicles and are transported to late endosomes. Substances for digestion are acquired by the lysosomes via a series of processes including endocytosis, phagocytosis, and autophagy.

## Genes
- 100631861: clathrin heavy chain 1-like [K04646]
- 100640247: AP-2 complex subunit alpha-1-like [K11824]
- 100641065: AP-2 complex subunit alpha-2-like [K11824]
- 100635998: AP-2 complex subunit mu-like [K11826]
- 100634202: AP-2 complex subunit sigma [K11827]
- 100634378: AP-3 complex subunit delta-1-like [K12396]
- 100640777: AP-3 complex subunit beta-2-like [K12397]
- 100633292: AP-3 complex subunit mu-1-like [K12398]
- 100632902: AP-3 complex subunit sigma-2-like [K12399]
- 100633632: biogenesis of lysosome-related organelles complex 1 subunit 1-like [K20185]
- 100637097: biogenesis of lysosome-related organelles complex 1 subunit 2-like [K16750]
- 100634613: uncharacterized protein LOC100634613 [K20186]
- 100640436: uncharacterized protein LOC100640436 [K20186]
- 100633886: uncharacterized protein LOC100633886 [K08366]
- 105312285: biogenesis of lysosome-related organelles complex 1 subunit 5-like isoform X1 [K20187]
- 100636626: SNARE-associated protein Snapin-like [K20002]
- 105312615: restin homolog [K20189]
- 100637284: soluble NSF attachment protein 29-like [K08509]
- 100632249: syntaxin-17-like [K08491]
- 100638921: sulfatase-modifying factor 1-like [K13444; EC 1.8.3.7]
- 100632364: N-acetylglucosamine-1-phosphotransferase subunits alpha/beta-like [K08239; EC 2.7.8.17]
- 100636104: N-acetylglucosamine-1-phosphotransferase subunit gamma-like [K10087]
- 100641351: N-acetylglucosamine-1-phosphodiester alpha-N-acetylglucosaminidase-like isoform X1 [K01125; EC 3.1.4.45]
- 100641951: LOW QUALITY PROTEIN: N-acetylglucosamine-1-phosphodiester alpha-N-acetylglucosaminidase-like [K01125; EC 3.1.4.45]
- 109580194: N-acetylglucosamine-1-phosphodiester alpha-N-acetylglucosaminidase-like [K01125; EC 3.1.4.45]
- 100631698: cation-independent mannose-6-phosphate receptor-like [K06564]
- 100636232: cation-dependent mannose-6-phosphate receptor-like [K10089]
- 105312512: uncharacterized protein LOC105312512 isoform X2 [K10089]
- 100633631: sortilin-like [K12388]
- 100637970: lysosome membrane protein 2-like isoform X1 [K12384]
- 100638190: lysosome membrane protein 2-like [K12384]
- 100638430: lysosome membrane protein 2-like [K12384]
- 105313744: lysosome membrane protein 2-like [K12384]
- 100637784: AP-1 complex subunit gamma-1 [K12391]
- 100632771: AP-1 complex subunit mu-1-like [K12393]
- 100635055: AP-1 complex subunit mu-1-like [K12393]
- 100637868: AP-1 complex subunit sigma-2-like isoform X1 [K12394]
- 100633412: AP-4 complex subunit epsilon-like [K12400]
- 100637445: AP-4 complex subunit beta-1-like [K12401]
- 100636869: AP-4 complex subunit mu-like [K12402]
- 100634389: AP-4 complex subunit sigma-1-like isoform X1 [K12403]
- 100642040: ADP-ribosylation factor-binding protein GGA1-like [K12404]
- 105314197: AP-5 complex subunit beta-1-like isoform X1 [K19022]
- 100639171: AP-5 complex subunit mu-1-like [K19023]
- 105315295: AP-5 complex subunit mu-1-like [K19023]
- 105315587: AP-5 complex subunit mu-1-like [K19023]
- 100635476: AP-5 complex subunit sigma-1-like [K19024]
- 100636733: AP-5 complex subunit zeta-1-like [K19025]
- 100637580: zinc finger FYVE domain-containing protein 26-like [K19027]
- 105313207: battenin-like [K12389]
- 100639794: vacuolar protein sorting-associated protein 29-like [K18467]
- 100640400: vacuolar protein sorting-associated protein 35-like [K18468]
- 100638641: vacuolar protein sorting-associated protein 26B-like [K18466]
- 100634257: ras-related protein rab7-like [K07897; EC 3.6.5.2]
- 100633755: pleckstrin homology domain-containing family M member 1-like [K23282]
- 100633644: V-type proton ATPase catalytic subunit A [K02145; EC 7.1.2.2]
- 100639470: V-type proton ATPase subunit B [K02147]
- 100632048: V-type proton ATPase subunit C 1-B-like [K02148]
- 100633082: V-type proton ATPase subunit D-like [K02149]
- 100634675: V-type proton ATPase subunit E 1-like [K02150]
- 100632045: V-type proton ATPase subunit F-like [K02151]
- 100640963: V-type proton ATPase subunit H-like [K02144]
- 100638908: V-type proton ATPase 116 kDa subunit a-like isoform X1 [K02154]
- 100631613: V-type proton ATPase subunit c''1-like [K03661]
- 100640965: V-type proton ATPase 16 kDa proteolipid subunit [K02155]
- 100633629: V-type proton ATPase subunit d-like [K02146]
- 100634885: V-type proton ATPase subunit e 2-like [K02153]
- 100631528: V-type proton ATPase subunit S1-like [K03662]
- 109584369: uncharacterized protein LOC109584369 isoform X1 [K03662]
- 100637997: dmX-like protein 2 isoform X1 [K24155]
- 100633049: protein rogdi homolog [K24628]
- 100635033: WD repeat-containing protein 7-like [K24738]
- 100637641: oxidation resistance protein 1-like [K25442]
- 100633710: lysosome-associated membrane glycoprotein 1-like [K06528]
- 100633838: uncharacterized protein LOC100633838 isoform X1 [K06528]
- 105315126: lysosome-associated membrane glycoprotein 1-like [K06528]
- 100634298: leukocyte surface antigen CD53-like [K06497]
- 100636078: putative vesicle-associated membrane protein 726 [K08515]
- 105316480: vesicle-associated membrane protein 7-like [K08515]
- 100637263: ADP-ribosylation factor-like protein 8A [K07955]
- 100639477: ADP-ribosylation factor-like protein 8A isoform X2 [K07955]
- 100632536: vacuolar protein sorting-associated protein 11 homolog [K20179]
- 100632999: vacuolar protein sorting-associated protein 16 homolog [K20180]
- 100638935: vacuolar protein sorting-associated protein 18 homolog [K20181]
- 100632912: vacuolar protein sorting-associated protein 33A-like [K20182]
- 100642013: vam6/Vps39-like protein [K20183]
- 105315617: vam6/Vps39-like protein [K20183]
- 100638922: vacuolar protein sorting-associated protein 41 homolog [K20184]
- 105313556: kxDL motif-containing protein 1-like [K20818]
- 105312150: BLOC-1-related complex subunit 5-like [K20819]
- 109581391: uncharacterized protein LOC109581391 isoform X1 [K20820]
- 105316477: BLOC-1-related complex subunit 8-like [K20822]
- 100633443: serine/threonine-protein kinase mTOR-like [K07203; EC 2.7.11.1]
- 100638632: regulatory-associated protein of mTOR-like [K07204]
- 100640629: DEP domain-containing mTOR-interacting protein-like [K20402]
- 100639934: target of rapamycin complex subunit lst8-like isoform X1 [K08266]
- 105313112: telomere length regulation protein TEL2 homolog isoform X1 [K11137]
- 105313526: TELO2-interacting protein 1 homolog [K20403]
- 109583689: TELO2-interacting protein 1 homolog [K20403]
- 100639569: ras-related GTP-binding protein A-like [K16185]
- 100640326: ras-related GTP-binding protein A-like [K16185]
- 100632161: ras-related GTP-binding protein C-like isoform X2 [K16186]
- 100635135: ragulator complex protein LAMTOR1-like [K20397]
- 100637402: ragulator complex protein LAMTOR2-like [K20398]
- 100638286: ragulator complex protein LAMTOR3-A-like [K04370]
- 100639884: ragulator complex protein LAMTOR4 homolog [K20399]
- 100641611: ragulator complex protein LAMTOR4 homolog [K20399]
- 100635904: ragulator complex protein LAMTOR5-like [K16344]
- 100636516: TLD domain-containing protein 1-like [K27947]
- 100638309: microphthalmia-associated transcription factor-like [K09455]
- 100638806: integral membrane protein GPR155-like isoform X2 [K28455]
- 100638400: LOW QUALITY PROTEIN: polyphosphoinositide phosphatase-like [K22913; EC 3.1.3.-]
- 109587161: polyphosphoinositide phosphatase-like [K22913; EC 3.1.3.-]
- 100642005: 1-phosphatidylinositol 3-phosphate 5-kinase-like [K00921; EC 2.7.1.150]
- 100639521: heparan-alpha-glucosaminide N-acetyltransferase-like isoform X2 [K10532; EC 2.3.1.78]
- 105311917: mucolipin-3-like [K04994]
- 100639281: natural resistance-associated macrophage protein 2-like [K21398]
- 100639311: metal transporter nramp1 homolog isoform X1 [K21398]
- 100639825: major facilitator superfamily domain-containing protein 8-like [K12307]
- 105312602: uncharacterized protein LOC105312602 [K12307]
- 109581635: uncharacterized protein LOC109581635 [K12307]
- 105312128: two pore calcium channel protein 1-like [K16896]
- 105314080: two pore calcium channel protein 2-like [K14077]
- 105314295: endosomal/lysomomal potassium channel TMEM175-like isoform X1 [K24915]
- 100636865: Niemann-Pick C1 protein-like [K12385]
- 105313014: epididymal secretory protein E1-like isoform X1 [K13443]
- 109582673: uncharacterized protein LOC109582673 [K13443]
- 100635739: vacuolar protein sorting-associated protein 13A-like [K19525]
- 100632511: oxysterol-binding protein 1-like [K20456]
- 100639239: oxysterol-binding protein 1-like [K20456]
- 100640923: oxysterol-binding protein 1-like [K20456]
- 100637752: equilibrative nucleoside transporter 3-like isoform X1 [K15014]
- 105312382: equilibrative nucleoside transporter 1-like [K15014]
- 100635188: proton-coupled amino acid transporter 1-like [K14209]
- 100635446: proton-coupled amino acid transporter 3-like [K14209]
- 100639701: amino acid transporter ANT1-like [K14209]
- 100639808: proton-coupled amino acid transporter 1-like isoform X2 [K14209]
- 105312840: proton-coupled amino acid transporter 3-like [K14209]
- 100635114: solute carrier family 15 member 4-like [K14638]
- 105312120: solute carrier family 15 member 4-like [K14638]
- 105312121: solute carrier family 15 member 4-like [K14638]
- 105312371: solute carrier family 15 member 4-like [K14638]
- 105313057: solute carrier family 15 member 4-like [K14638]
- 105313058: solute carrier family 15 member 4-like [K14638]
- 105313059: solute carrier family 15 member 4-like [K14638]
- 105313079: solute carrier family 15 member 4-like [K14638]
- 105313237: solute carrier family 15 member 4-like [K14638]
- 105313474: solute carrier family 15 member 4-like [K14638]
- 105313479: solute carrier family 15 member 4-like [K14638]
- 105313480: solute carrier family 15 member 4-like [K14638]
- 105313557: solute carrier family 15 member 4-like [K14638]
- 105313933: solute carrier family 15 member 4-like [K14638]
- 105314104: solute carrier family 15 member 4-like [K14638]
- 105314312: solute carrier family 15 member 4-like [K14638]
- 105314313: solute carrier family 15 member 4-like [K14638]
- 105314314: solute carrier family 15 member 4-like [K14638]
- 105314318: solute carrier family 15 member 4-like [K14638]
- 105314319: solute carrier family 15 member 4-like [K14638]
- 105314320: solute carrier family 15 member 4-like [K14638]
- 105314322: solute carrier family 15 member 4-like isoform X2 [K14638]
- 105314782: solute carrier family 15 member 4-like [K14638]
- 105315368: solute carrier family 15 member 4-like [K14638]
- 105315670: uncharacterized protein LOC105315670 [K14638]
- 105315717: solute carrier family 15 member 4-like [K14638]
- 105315920: solute carrier family 15 member 4-like [K14638]
- 105316510: solute carrier family 15 member 4-like [K14638]
- 105316511: solute carrier family 15 member 4-like [K14638]
- 105316907: solute carrier family 15 member 4-like [K14638]
- 109584740: solute carrier family 15 member 4-like [K14638]
- 109585107: uncharacterized protein LOC109585107 [K14638]
- 109592428: solute carrier family 15 member 4-like [K14638]
- 100639541: cystinosin-like [K12386]
- 100636915: sialin-like [K12301]
- 100637041: sialin-like [K12301]
- 100641935: sialin-like [K12301]
- 100642062: sialin-like [K12301]
- 100633221: cathepsin B-like [K01363; EC 3.4.22.1]
- 100634450: cathepsin B-like [K01363; EC 3.4.22.1]
- 100634519: cathepsin D-like [K01379; EC 3.4.23.5]
- 100636908: cathepsin D-like [K01379; EC 3.4.23.5]
- 100631657: cysteine proteinase 1-like isoform X1 [K01373; EC 3.4.22.41]
- 100636464: cathepsin L1-like [K01366; EC 3.4.22.16]
- 100636590: pro-cathepsin H-like [K01366; EC 3.4.22.16]
- 100631782: cathepsin L1-like [K01365; EC 3.4.22.15]
- 100632863: cathepsin L1-like [K01365; EC 3.4.22.15]
- 100632991: cathepsin L1-like [K01365; EC 3.4.22.15]
- 100633118: cathepsin L1-like [K01365; EC 3.4.22.15]
- 100636861: cathepsin L1-like isoform X4 [K01365; EC 3.4.22.15]
- 100638285: cathepsin L1-like [K01365; EC 3.4.22.15]
- 100638413: cathepsin L1-like [K01365; EC 3.4.22.15]
- 100638539: cathepsin L1-like [K01365; EC 3.4.22.15]
- 100638797: cathepsin L1-like [K01365; EC 3.4.22.15]
- 100639036: cathepsin L1-like [K01365; EC 3.4.22.15]
- 100639423: silicatein-like [K01365; EC 3.4.22.15]
- 109582715: cathepsin L1-like [K01365; EC 3.4.22.15]
- 100641651: cathepsin O-like [K01374; EC 3.4.22.42]
- 105314591: cathepsin O-like [K01374; EC 3.4.22.42]
- 100632176: uncharacterized protein LOC100632176 [K08568; EC 3.4.18.1]
- 100632979: cathepsin Z-like [K08568; EC 3.4.18.1]
- 100634212: cathepsin Z-like [K08568; EC 3.4.18.1]
- 100638168: cathepsin Z-like [K08568; EC 3.4.18.1]
- 100634818: tripeptidyl-peptidase 1-like [K01279; EC 3.4.14.9]
- 109583274: tripeptidyl-peptidase 1-like [K01279; EC 3.4.14.9]
- 100634556: beta-galactosidase-like [K12309; EC 3.2.1.23]
- 100634817: lysosomal alpha-glucosidase-like [K12316; EC 3.2.1.20]
- 100638213: putative glucosylceramidase 3 [K01201; EC 3.2.1.45]
- 100636085: alpha-N-acetylgalactosaminidase-like [K01204; EC 3.2.1.49]
- 100635525: beta-glucuronidase-like [K01195; EC 3.2.1.31]
- 100635650: beta-glucuronidase-like isoform X3 [K01195; EC 3.2.1.31]
- 100635684: alpha-L-fucosidase-like [K01206; EC 3.2.1.51]
- 100640880: tissue alpha-L-fucosidase-like [K01206; EC 3.2.1.51]
- 100641903: alpha-L-fucosidase-like isoform X1 [K01206; EC 3.2.1.51]
- 105316723: putative alpha-L-fucosidase 1 [K01206; EC 3.2.1.51]
- 100631681: beta-hexosaminidase subunit alpha-like [K12373; EC 3.2.1.52]
- 100640844: beta-hexosaminidase subunit beta-like isoform X2 [K12373; EC 3.2.1.52]
- 100641092: beta-hexosaminidase subunit beta-like [K12373; EC 3.2.1.52]
- 100636089: beta-mannosidase-like [K01192; EC 3.2.1.25]
- 100640717: beta-mannosidase-like [K01192; EC 3.2.1.25]
- 100638253: lysosomal alpha-mannosidase-like isoform X1 [K12311; EC 3.2.1.24]
- 100639141: lysosomal alpha-mannosidase-like [K12311; EC 3.2.1.24]
- 100639267: lysosomal alpha-mannosidase-like isoform X1 [K12311; EC 3.2.1.24]
- 100639395: lysosomal alpha-mannosidase-like [K12311; EC 3.2.1.24]
- 100640102: lysosomal alpha-mannosidase-like [K12311; EC 3.2.1.24]
- 100642025: lysosomal alpha-mannosidase-like [K12311; EC 3.2.1.24]
- 100633134: arylsulfatase A-like [K01134; EC 3.1.6.8]
- 100637909: arylsulfatase A-like [K01134; EC 3.1.6.8]
- 100638774: arylsulfatase A-like isoform X1 [K01134; EC 3.1.6.8]
- 105311942: steryl-sulfatase-like [K01134; EC 3.1.6.8]
- 100632436: arylsulfatase B-like [K01135; EC 3.1.6.12]
- 100632563: arylsulfatase B-like [K01135; EC 3.1.6.12]
- 100632818: arylsulfatase B-like [K01135; EC 3.1.6.12]
- 100632939: arylsulfatase B-like [K01135; EC 3.1.6.12]
- 100632944: arylsulfatase B-like [K01135; EC 3.1.6.12]
- 100633070: arylsulfatase J-like isoform X1 [K01135; EC 3.1.6.12]
- 100634880: arylsulfatase B-like isoform X1 [K01135; EC 3.1.6.12]
- 100635593: arylsulfatase B-like [K01135; EC 3.1.6.12]
- 100636537: arylsulfatase I-like [K01135; EC 3.1.6.12]
- 100638166: arylsulfatase B-like [K01135; EC 3.1.6.12]
- 100639099: arylsulfatase B-like [K01135; EC 3.1.6.12]
- 100640253: arylsulfatase B-like [K01135; EC 3.1.6.12]
- 100641487: arylsulfatase B-like [K01135; EC 3.1.6.12]
- 105312142: arylsulfatase B-like [K01135; EC 3.1.6.12]
- 109581016: arylsulfatase B-like [K01135; EC 3.1.6.12]
- 109583239: arylsulfatase B-like [K01135; EC 3.1.6.12]
- 100637906: N-acetylgalactosamine-6-sulfatase-like isoform X1 [K01132; EC 3.1.6.4]
- 100637984: extracellular sulfatase Sulf-2-like [K01137; EC 3.1.6.14]
- 100640152: extracellular sulfatase Sulf-1-like [K01137; EC 3.1.6.14]
- 105312223: N-acetylglucosamine-6-sulfatase-like [K01137; EC 3.1.6.14]
- 100632261: iduronate 2-sulfatase-like [K01136; EC 3.1.6.13]
- 100634409: iduronate 2-sulfatase-like [K01136; EC 3.1.6.13]
- 100635941: iduronate 2-sulfatase-like [K01136; EC 3.1.6.13]
- 100636070: iduronate 2-sulfatase-like [K01136; EC 3.1.6.13]
- 100637425: iduronate 2-sulfatase-like [K01136; EC 3.1.6.13]
- 100637941: iduronate 2-sulfatase-like [K01136; EC 3.1.6.13]
- 100638175: iduronate 2-sulfatase-like [K01136; EC 3.1.6.13]
- 100638304: iduronate 2-sulfatase-like isoform X1 [K01136; EC 3.1.6.13]
- 105312205: N-acetylgalactosamine-6-sulfatase-like [K01136; EC 3.1.6.13]
- 109584014: iduronate 2-sulfatase-like [K01136; EC 3.1.6.13]
- 109584015: iduronate 2-sulfatase-like [K01136; EC 3.1.6.13]
- 109587233: iduronate 2-sulfatase-like [K01136; EC 3.1.6.13]
- 100638186: N-sulphoglucosamine sulphohydrolase-like [K01565; EC 3.10.1.1]
- 100641835: gastric triacylglycerol lipase-like [K01052; EC 3.1.1.13]
- 100639093: group XV phospholipase A2-like [K06129; EC 3.1.1.5]
- 105311930: group XV phospholipase A2-like [K06129; EC 3.1.1.5]
- 100635009: lysosomal acid phosphatase-like [K14410; EC 3.1.3.2]
- 105313542: prostatic acid phosphatase-like [K14410; EC 3.1.3.2]
- 100636279: tartrate-resistant acid phosphatase type 5-like isoform X1 [K14379; EC 3.1.3.2]
- 100632675: sphingomyelin phosphodiesterase-like [K12350; EC 3.1.4.12]
- 100632928: sphingomyelin phosphodiesterase-like isoform X1 [K12350; EC 3.1.4.12]
- 100633054: sphingomyelin phosphodiesterase-like [K12350; EC 3.1.4.12]
- 100633181: sphingomyelin phosphodiesterase-like [K12350; EC 3.1.4.12]
- 100633309: sphingomyelin phosphodiesterase-like [K12350; EC 3.1.4.12]
- 100633487: LOW QUALITY PROTEIN: sphingomyelin phosphodiesterase-like [K12350; EC 3.1.4.12]
- 100636888: sphingomyelin phosphodiesterase-like [K12350; EC 3.1.4.12]
- 100637015: sphingomyelin phosphodiesterase-like [K12350; EC 3.1.4.12]
- 100637142: sphingomyelin phosphodiesterase-like [K12350; EC 3.1.4.12]
- 100634067: N(4)-(Beta-N-acetylglucosaminyl)-L-asparaginase- like [K01444; EC 3.5.1.26]
- 100637921: palmitoyl-protein thioesterase 1-like [K01074; EC 3.1.2.22]
- 100639292: LOW QUALITY PROTEIN: palmitoyl-protein thioesterase 1-like [K01074; EC 3.1.2.22]
- 100640265: palmitoyl-protein thioesterase 1-like [K01074; EC 3.1.2.22]
- 100640738: palmitoyl-protein thioesterase 1-like [K01074; EC 3.1.2.22]
- 100640984: lysosomal thioesterase PPT2-A-like [K01074; EC 3.1.2.22]
- 100641740: palmitoyl-protein thioesterase 1-like [K01074; EC 3.1.2.22]
- 100634559: probable di-N-acetylchitobiase 2 [K12310; EC 3.2.1.-]
- 105316471: lipopolysaccharide-induced tumor necrosis factor-alpha factor homolog
